EMBL GEMs Fimbriimonas ginsengisoli Gsoil 348: Cofactor and Prosthetic Group Biosynthesis
Organism: Fimbriimonas ginsengisoli Gsoil 348
111 reactions and 97 genes.
The model file names no subsystems; reactions are grouped by the subsystem or pathway that their identifiers have in BiGG, VMH, KEGG or MetaCyc, so a group may be only a fragment of its pathway.

1. 4-amino-4-deoxychorismate synthase, EC 2.6.1.85
   Chorismate + L-Glutamine => 4-amino-4-deoxychorismate + L-Glutamate  (cytosol)
   Genes: WP_025226380.1

2. 4-aminobenzoate synthase, EC 4.1.3.38
   4-amino-4-deoxychorismate => 4-Aminobenzoate + H+ + Pyruvate  (cytosol)
   Genes: WP_025226380.1 or WP_025226940.1

3. Dihydropteroate synthase, EC 2.5.1.15
   4-Aminobenzoate + 6-hydroxymethyl-dihydropterin pyrophosphate => Dihydropteroate + Diphosphate  (cytosol)
   Genes: WP_025229307.1

4. Dihydrofolate synthase, EC 6.3.2.17
   ATP + Dihydropteroate + L-Glutamate => ADP + 7,8-Dihydrofolate + H+ + Phosphate  (cytosol)
   Genes: WP_025228710.1

5. Dihydrofolate reductase, EC 1.5.1.3
   7,8-Dihydrofolate + H+ + Nicotinamide adenine dinucleotide phosphate - reduced <=> Nicotinamide adenine dinucleotide phosphate + 5,6,7,8-Tetrahydrofolate  (cytosol)
   Genes: WP_084179195.1

6. 1-deoxy-D-xylulose 5-phosphate synthase, EC 2.2.1.7
   Glyceraldehyde 3-phosphate + H+ + Pyruvate => CO2 + 1-deoxy-D-xylulose 5-phosphate  (cytosol)
   Genes: WP_025227477.1

7. 1-deoxy-D-xylulose reductoisomerase, EC 1.1.1.267
   1-deoxy-D-xylulose 5-phosphate + H+ + Nicotinamide adenine dinucleotide phosphate - reduced => 2-C-methyl-D-erythritol 4-phosphate + Nicotinamide adenine dinucleotide phosphate  (cytosol)
   Genes: WP_025227866.1

8. 2-C-methyl-D-erythritol 4-phosphate cytidylyltransferase, EC 2.7.7.60
   2-C-methyl-D-erythritol 4-phosphate + CTP + H+ => 4-(cytidine 5'-diphospho)-2-C-methyl-D-erythritol + Diphosphate  (cytosol)
   Genes: WP_025229324.1

9. 4-(cytidine 5'-diphospho)-2-C-methyl-D-erythritol kinase, EC 2.7.1.148
   4-(cytidine 5'-diphospho)-2-C-methyl-D-erythritol + ATP => 2-phospho-4-(cytidine 5'-diphospho)-2-C-methyl-D-erythritol + ADP + H+  (cytosol)
   Genes: WP_025226753.1

10. 2-C-methyl-D-erythritol 2,4-cyclodiphosphate synthase, EC 4.6.1.12
   2-phospho-4-(cytidine 5'-diphospho)-2-C-methyl-D-erythritol => 2-C-methyl-D-erythritol 2,4-cyclodiphosphate + CMP  (cytosol)
   Genes: WP_025229324.1

11. 2C-methyl-D-erythritol 2,4 cyclodiphosphate dehydratase
   2-C-methyl-D-erythritol 2,4-cyclodiphosphate + Nicotinamide adenine dinucleotide - reduced => 1-hydroxy-2-methyl-2-(E)-butenyl 4-diphosphate + H2O + Nicotinamide adenine dinucleotide  (cytosol)
   Genes: WP_025228916.1

12. 1-hydroxy-2-methyl-2-(E)-butenyl 4-diphosphate reductase (dmpp), EC 1.17.1.2
   H+ + 1-hydroxy-2-methyl-2-(E)-butenyl 4-diphosphate + Nicotinamide adenine dinucleotide - reduced => Dimethylallyl diphosphate + H2O + Nicotinamide adenine dinucleotide  (cytosol)
   Genes: WP_025226746.1 or WP_025228739.1

13. Dimethylallyltranstransferase, EC 2.5.1.1
   Dimethylallyl diphosphate + Isopentenyl diphosphate => Geranyl diphosphate + Diphosphate  (cytosol)
   Genes: WP_025226171.1 or WP_084179769.1

14. Geranyltranstransferase, EC 2.5.1.10
   Geranyl diphosphate + Isopentenyl diphosphate => Farnesyl diphosphate + Diphosphate  (cytosol)
   Genes: WP_025226171.1 or WP_025227079.1 or WP_084178837.1 or WP_084179769.1

15. Heme O synthase, EC 2.5.1.-
   Farnesyl diphosphate + H2O + Protoheme => Heme O + Diphosphate  (cytosol)
   Genes: WP_025225887.1

16. Octaprenyl pyrophosphate synthase, EC 2.5.1.90
   Farnesyl diphosphate + 5 Isopentenyl diphosphate => All-trans-Octaprenyl diphosphate + 5 Diphosphate  (cytosol)
   Genes: WP_025226171.1

17. 1,4-dihydroxy-2-naphthoate octaprenyltransferase, EC 2.5.1.74
   1,4-Dihydroxy-2-naphthoate + H+ + All-trans-Octaprenyl diphosphate => 2-Demethylmenaquinol 8 + CO2 + Diphosphate  (cytosol)
   Genes: WP_025227961.1 and WP_025228269.1

18. S-adenosylmethione:2-demthylmenaquinole methyltransferase (menaquinone 8), EC 2.1.1.163
   2-Demethylmenaquinol 8 + S-Adenosyl-L-methionine => S-Adenosyl-L-homocysteine + H+ + Menaquinol 8  (cytosol)
   Genes: WP_025225706.1 or WP_025226170.1 or WP_025226409.1 or WP_038475358.1

19. Undecaprenyl diphosphate synthase, EC 2.5.1, 2.5.1.31, 2.5.1.
   Farnesyl diphosphate + 8 Isopentenyl diphosphate => 8 Diphosphate + Undecaprenyl diphosphate  (cytosol)
   Genes: WP_025227079.1 or WP_084179499.1

20. 1-hydroxy-2-methyl-2-(E)-butenyl 4-diphosphate reductase (ipdp), EC 1.17.1.2
   H+ + 1-hydroxy-2-methyl-2-(E)-butenyl 4-diphosphate + Nicotinamide adenine dinucleotide - reduced => H2O + Isopentenyl diphosphate + Nicotinamide adenine dinucleotide  (cytosol)
   Genes: WP_025226746.1 or WP_025228739.1

21. Pyridoxine 5'-phosphate synthase
   1-deoxy-D-xylulose 5-phosphate + Nicotinamide adenine dinucleotide + O-Phospho-4-hydroxy-L-threonine => CO2 + H+ + 2 H2O + Nicotinamide adenine dinucleotide - reduced + Pyridoxine 5'-phosphate + Phosphate  (cytosol)

22. Pyridoxine 5'-phosphate oxidase, EC 1.4.3.5
   O2 + Pyridoxine 5'-phosphate => Hydrogen peroxide + Pyridoxal 5'-phosphate  (cytosol)
   Genes: WP_025226617.1 or WP_025228652.1

23. D-alanine transaminase
   D-Alanine + Pyridoxal 5'-phosphate => Pyridoxamine 5'-phosphate + Pyruvate  (cytosol)
   Genes: WP_025228843.1

24. Hypothetical enyme, EC 3.1.3.74
   H2O + Pyridoxamine 5'-phosphate => Phosphate + Pyridoxamine  (cytosol)
   Genes: WP_025226142.1

25. Pyridoxamine 5'-phosphate oxidase, EC 1.4.3.5
   H2O + O2 + Pyridoxamine 5'-phosphate => Hydrogen peroxide + Ammonium + Pyridoxal 5'-phosphate  (cytosol)
   Genes: WP_025226617.1 or WP_025228652.1

26. Alanine transaminase
   L-Alanine + Pyridoxal 5'-phosphate => Pyridoxamine 5'-phosphate + Pyruvate  (cytosol)
   Genes: WP_025228843.1

27. Pyridoxal 5-phosphate phosphatase, EC 3.1.3.74
   H2O + Pyridoxal 5'-phosphate => Phosphate + Pyridoxal  (cytosol)
   Genes: WP_025226142.1 or WP_084179626.1

28. Pyridoxal kinase, EC 2.7.1.35
   ATP + Pyridoxal => ADP + H+ + Pyridoxal 5'-phosphate  (cytosol)

29. Pyridoxine 5-phosphate phosphatase, EC 3.1.3.74
   H2O + Pyridoxine 5'-phosphate => Phosphate + Pyridoxine  (cytosol)
   Genes: WP_025226142.1 or WP_084179626.1

30. Glutamyl-tRNA synthetase, EC 6.1.1.24
   ATP + L-Glutamate + TRNA (Glu) => AMP + L-Glutamyl-tRNA(Glu) + Diphosphate  (cytosol)
   Genes: WP_025227707.1

31. Glutamyl-tRNA reductase, EC 1.2.1.70
   L-Glutamyl-tRNA(Glu) + H+ + Nicotinamide adenine dinucleotide phosphate - reduced => L-Glutamate 1-semialdehyde + Nicotinamide adenine dinucleotide phosphate + TRNA (Glu)  (cytosol)
   Genes: WP_038472565.1

32. Glutamate-1-semialdehyde aminotransferase, EC 5.4.3.8
   L-Glutamate 1-semialdehyde <=> 5-Amino-4-oxopentanoate  (cytosol)
   Genes: WP_025227049.1

33. Porphobilinogen synthase, EC 4.2.1.24
   2 5-Amino-4-oxopentanoate => H+ + 2 H2O + Porphobilinogen  (cytosol)
   Genes: WP_038472568.1

34. Hydroxymethylbilane synthase, EC 4.3.1.8
   H2O + 4 Porphobilinogen => Hydroxymethylbilane + 4 Ammonium  (cytosol)
   Genes: WP_025227052.1

35. Uroporphyrinogen-III synthase, EC 4.2.1.75
   Hydroxymethylbilane => H2O + Uroporphyrinogen III  (cytosol)
   Genes: WP_025226985.1 or WP_025227051.1

36. Uroporphyrinogen methyltransferase, EC 2.1.1.107
   2 S-Adenosyl-L-methionine + Uroporphyrinogen III => 2 S-Adenosyl-L-homocysteine + Dihydrosirohydrochlorin + H+  (cytosol)
   Genes: WP_025226985.1 or WP_084178820.1

37. Sirohydrochlorin dehydrogenase (NAD), EC 1.3.1.76
   Dihydrosirohydrochlorin + Nicotinamide adenine dinucleotide => H+ + Nicotinamide adenine dinucleotide - reduced + Sirohydrochlorin  (cytosol)
   Genes: WP_025226985.1 or WP_084178820.1

38. Sirohydrochlorin ferrochelatase, EC 4.99.1.4
   Fe2+ + Sirohydrochlorin => 3 H+ + Siroheme  (cytosol)
   Genes: WP_025226985.1 or WP_084178820.1

39. SHCHD3
   Dihydrosirohydrochlorin + Nicotinamide adenine dinucleotide => H+ + Nicotinamide adenine dinucleotide - reduced + Sirohydrochlorin 2  (cytosol)
   Genes: WP_025226985.1

40. Uroporphyrinogen decarboxylase (uroporphyrinogen III), EC 4.1.1.37
   4 H+ + Uroporphyrinogen III => 4 CO2 + Coproporphyrinogen III  (cytosol)
   Genes: WP_025227048.1

41. Coproporphyrinogen oxidase (O2 required), EC 1.3.3.3
   Coproporphyrinogen III + 2 H+ + O2 => 2 CO2 + 2 H2O + Protoporphyrinogen IX  (cytosol)
   Genes: WP_025226944.1

42. Protoporphyrinogen oxidase (aerobic), EC 1.3.3.4
   1.5 O2 + Protoporphyrinogen IX => 3 H2O + Protoporphyrin  (cytosol)
   Genes: WP_025229446.1 or WP_052547550.1 or WP_084178736.1

43. Ferrochelatase, EC 4.99.1.1
   Fe2+ + Protoporphyrin => 2 H+ + Protoheme  (cytosol)

44. Protoporphyrinogen oxidase (anaerobic), EC 1.3.3.4
   3 Fumarate + Protoporphyrinogen IX => Protoporphyrin + 3 Succinate  (cytosol)
   Genes: WP_025229446.1

45. Oxygen Independent coproporphyrinogen-III oxidase, EC 1.3.99.22
   2 S-Adenosyl-L-methionine + Coproporphyrinogen III => 2 CO2 + 2 5'-Deoxyadenosine + 2 L-Methionine + Protoporphyrinogen IX  (cytosol)
   Genes: WP_025226944.1

46. 5'-deoxyadenosine nuclosidase
   5'-Deoxyadenosine + H2O => 5'-deoxyribose + Adenine  (cytosol)

47. O-Phospho-4-hydroxy-L-threonine:2-oxoglutarate aminotransferase, EC 2.6.1.52
   L-Glutamate + 2-Oxo-3-hydroxy-4-phosphobutanoate <=> 2-Oxoglutarate + O-Phospho-4-hydroxy-L-threonine  (cytosol)
   Genes: WP_025229719.1

48. 4-Hydroxy-L-threonine synthase, EC 4.2.3.1
   H2O + O-Phospho-4-hydroxy-L-threonine => 4-Hydroxy-L-threonine + Phosphate  (cytosol)
   Genes: WP_025227513.1

49. 4-Hydroxy-L-threonine kinase, EC 2.7.1
   4-Hydroxy-L-threonine + ATP => ADP + H+ + O-Phospho-4-hydroxy-L-threonine  (cytosol)

50. Aspartate 1-decarboxylase, EC 4.1.1.15
   L-Aspartate + H+ => Beta-Alanine + CO2  (cytosol)
   Genes: WP_025225288.1 or WP_052547851.1

51. Pantothenate synthase, EC 6.3.2.1
   Beta-Alanine + ATP + (R)-Pantoate => AMP + H+ + (R)-Pantothenate + Diphosphate  (cytosol)
   Genes: WP_084179830.1

52. Pantothenate kinase, EC 2.7.1.33
   ATP + (R)-Pantothenate => D-4'-Phosphopantothenate + ADP + H+  (cytosol)
   Genes: WP_025226353.1 or WP_025228296.1 or WP_084179402.1

53. Phosphopantothenate-cysteine ligase, EC 6.3.2.5
   D-4'-Phosphopantothenate + CTP + L-Cysteine => N-((R)-4-Phosphopantothenoyl)-L-cysteine + CMP + H+ + Diphosphate  (cytosol)
   Genes: WP_025226151.1

54. Phosphopantothenoylcysteine decarboxylase, EC 4.1.1.36
   N-((R)-4-Phosphopantothenoyl)-L-cysteine + H+ => CO2 + Pantetheine 4'-phosphate  (cytosol)
   Genes: WP_025226151.1

55. Pantetheine-phosphate adenylyltransferase, EC 2.7.7.3
   ATP + H+ + Pantetheine 4'-phosphate => Dephospho-CoA + Diphosphate  (cytosol)
   Genes: WP_025226164.1

56. Dephospho-CoA kinase, EC 2.7.1.24
   ATP + Dephospho-CoA => ADP + Coenzyme A + H+  (cytosol)
   Genes: WP_025226747.1

57. L-aspartate oxidase
   L-Aspartate + Ubiquinone-8 => H+ + Iminoaspartate + Ubiquinol-8  (cytosol)
   Genes: WP_038472673.1

58. Quinolinate synthase, EC 2.5.1.72
   Dihydroxyacetone phosphate + Iminoaspartate => 2 H2O + Phosphate + Quinolinate  (cytosol)
   Genes: WP_025227119.1

59. Nicotinate-nucleotide diphosphorylase (carboxylating), EC 2.4.2.19
   2 H+ + 5-Phospho-alpha-D-ribose 1-diphosphate + Quinolinate => CO2 + Nicotinate D-ribonucleotide + Diphosphate  (cytosol)
   Genes: WP_038473773.1 or WP_038475819.1

60. L-aspartate oxidase
   L-Aspartate + Menaquinone 8 => H+ + Iminoaspartate + Menaquinol 8  (cytosol)
   Genes: WP_038472673.1

61. L-aspartate oxidase, EC 1.5.99
   L-Aspartate + Fumarate => H+ + Iminoaspartate + Succinate  (cytosol)
   Genes: WP_038472673.1

62. L-aspartate oxidase, EC 1.4.3.16
   L-Aspartate + O2 => H+ + Hydrogen peroxide + Iminoaspartate  (cytosol)
   Genes: WP_038472673.1

63. Cyclic pyranopterin monophosphate synthase, EC 4.1.99.18
   GTP + H2O => Cyclic pyranopterin monophosphate + Diphosphate  (cytosol)
   Genes: (WP_025228364.1 and WP_025228956.1) or (WP_025228955.1 and WP_025228956.1)

64. Molybdopterin synthase
   Cyclic pyranopterin monophosphate + Cu2+ + 2 MoaD Protein with thiocarboxylate => 5 H+ + 2 MoaD Protein with carboxylate + Molybdopterin  (cytosol)

65. Molybdopterin synthase sulfurylase
   ATP + H+ + MoaD Protein with carboxylate => MoaD Protein with bound AMP + Diphosphate  (cytosol)

66. MoaD sulfuration (nadh, assumed)
   IscS with bound sulfur + MoaD Protein with bound AMP + Nicotinamide adenine dinucleotide - reduced => AMP + IscS sulfur acceptor protein + MoaD Protein with thiocarboxylate + Nicotinamide adenine dinucleotide  (cytosol)

67. ISC Cysteine desulfuration
   L-Cysteine + IscS sulfur acceptor protein => L-Alanine + IscS with bound sulfur  (cytosol)
   Genes: WP_038473464.1 or WP_084178792.1

68. Molybdopterin adenylyltransferase, EC 2.7.7.75
   ATP + H+ + Molybdopterin => Adenylated molybdopterin + Diphosphate  (cytosol)
   Genes: WP_038472735.1

69. Bis-molybdenum cofactor synthase
   Molybdenum cofactor + Adenylated molybdopterin => AMP + Bis-molybdenum cofactor + Cu2+  (cytosol)
   Genes: WP_025225711.1

70. Bis-molybdopterin guanine dinucleotide synthase (single GDP)
   Bis-molybdenum cofactor + GTP + H+ => Bis-molybdopterin mono-guanine dinucleotide + Diphosphate  (cytosol)
   Genes: WP_025225712.1

71. Bis-molybdopterin guanine dinucleotide synthase
   Bis-molybdopterin mono-guanine dinucleotide + GTP + H+ => Bis-molybdopterin guanine dinucleotide + Diphosphate  (cytosol)
   Genes: WP_025225712.1

72. Molybdenum cofactor synthase
   2 H+ + Molybdate + Adenylated molybdopterin => AMP + Cu2+ + H2O + Molybdenum cofactor  (cytosol)
   Genes: WP_025225711.1

73. 3,4-Dihydroxy-2-butanone-4-phosphate synthase, EC 4.1.99.12
   D-Ribulose 5-phosphate => 3,4-dihydroxy-2-butanone 4-phosphate + Formate + H+  (cytosol)
   Genes: WP_025225768.1

74. Riboflavin synthase, EC 2.5.1.78
   4-(1-D-Ribitylamino)-5-aminouracil + 3,4-dihydroxy-2-butanone 4-phosphate => 6,7-Dimethyl-8-(1-D-ribityl)lumazine + 2 H2O + Phosphate  (cytosol)
   Genes: WP_025226052.1 or WP_084179838.1 or (WP_025226052.1 and WP_084179838.1)

75. Riboflavin synthase, EC 2.5.1.9
   2 6,7-Dimethyl-8-(1-D-ribityl)lumazine => 4-(1-D-Ribitylamino)-5-aminouracil + Riboflavin  (cytosol)
   Genes: WP_025226052.1 or WP_084179838.1 or (WP_025226052.1 and WP_084179838.1)

76. Riboflavin kinase, EC 2.7.1.26
   ATP + Riboflavin => ADP + FMN + H+  (cytosol)
   Genes: WP_025226655.1

77. FMN adenylyltransferase, EC 2.7.7.2
   ATP + FMN + H+ => Flavin adenine dinucleotide oxidized + Diphosphate  (cytosol)
   Genes: WP_025226655.1

78. FMN reductase, EC 1.5.1.42
   FMN + H+ + Nicotinamide adenine dinucleotide - reduced => Reduced FMN + Nicotinamide adenine dinucleotide  (cytosol)
   Genes: WP_025227334.1 or WP_025227406.1

79. FMN reductase, EC 1.5.1.39
   FMN + H+ + Nicotinamide adenine dinucleotide phosphate - reduced => Reduced FMN + Nicotinamide adenine dinucleotide phosphate  (cytosol)
   Genes: WP_025227406.1

80. Erythrose 4-phosphate dehydrogenase, EC 1.2.1.72
   D-Erythrose 4-phosphate + H2O + Nicotinamide adenine dinucleotide <=> 4-Phospho-D-erythronate + 2 H+ + Nicotinamide adenine dinucleotide - reduced  (cytosol)
   Genes: WP_025227358.1

81. Erythronate 4-phosphate (4per) dehydrogenase, EC 1.1.1.290
   4-Phospho-D-erythronate + Nicotinamide adenine dinucleotide <=> H+ + Nicotinamide adenine dinucleotide - reduced + 2-Oxo-3-hydroxy-4-phosphobutanoate  (cytosol)

82. GDP diphosphokinase, EC 2.7.6.5
   ATP + GDP => AMP + H+ + Guanosine 3',5'-bis(diphosphate)  (cytosol)
   Genes: WP_025228410.1 or WP_025229208.1

83. Guanosine-3',5'-bis(diphosphate) 3'-diphosphatase, EC 3.1.7.2
   H2O + Guanosine 3',5'-bis(diphosphate) => GDP + Diphosphate  (cytosol)
   Genes: WP_025228410.1 or WP_038476055.1

84. Glutathione oxidoreductase, EC 1.8.1.7
   Oxidized glutathione + H+ + Nicotinamide adenine dinucleotide phosphate - reduced <=> 2 Reduced glutathione + Nicotinamide adenine dinucleotide phosphate  (cytosol)

85. Formaldehyde glutathione ligase (spontaneous), EC 4.4.1.22
   Formaldehyde + Reduced glutathione <=> Hydroxymethylglutathione  (cytosol)
   Genes: none (spontaneous)

86. Formaldehyde dehydrogenase, EC 1.1.1, 1.1.1.284
   Hydroxymethylglutathione + Nicotinamide adenine dinucleotide <=> S-Formylglutathione + H+ + Nicotinamide adenine dinucleotide - reduced  (cytosol)
   Genes: WP_025225637.1

87. S-Formylglutathione hydralase, EC 3.1.2.12
   S-Formylglutathione + H2O => Formate + Reduced glutathione + H+  (cytosol)
   Genes: WP_025226152.1

88. Glutathione hydralase (periplasmic), EC 3.4.19, 3.4.19.13
   Reduced glutathione + H2O => Cys-Gly + L-Glutamate  (periplasm)
   Genes: WP_084179004.1

89. GTP cyclohydrolase I, EC 3.5.4.16
   GTP + H2O => 2-Amino-4-hydroxy-6-(erythro-1,2,3-trihydroxypropyl)dihydropteridine triphosphate + Formate + H+  (cytosol)
   Genes: WP_025225810.1 or WP_025226436.1

90. Dihydroneopterin triphosphate pyrophosphatase, EC 3.6.1.67
   2-Amino-4-hydroxy-6-(erythro-1,2,3-trihydroxypropyl)dihydropteridine triphosphate + H2O => Dihydroneopterin monophosphate + H+ + Diphosphate  (cytosol)
   Genes: WP_025228612.1 or WP_084179392.1

91. Dihydroneopterin monophosphate dephosphorylase, EC 3.6.1.-
   Dihydroneopterin monophosphate + H2O => Dihydroneopterin + Phosphate  (cytosol)
   Genes: WP_025228144.1 or WP_025228612.1 or WP_084179392.1

92. Dihydroneopterin aldolase reversible, EC 4.1.2.25
   Dihydroneopterin <=> 6-hydroxymethyl dihydropterin + Glycolaldehyde  (cytosol)
   Genes: WP_025227920.1 or WP_025229293.1

93. 6-hydroxymethyl-dihydropterin pyrophosphokinase, EC 2.7.6.3
   6-hydroxymethyl dihydropterin + ATP => 6-hydroxymethyl-dihydropterin pyrophosphate + AMP + H+  (cytosol)
   Genes: WP_084178940.1

94. GTP cyclohydrolase II (25drapp), EC 3.5.4.25
   GTP + 3 H2O => 2,5-Diamino-6-(ribosylamino)-4-(3H)-pyrimidinone 5'-phosphate + Formate + 2 H+ + Diphosphate  (cytosol)
   Genes: WP_025225768.1

95. Diaminohydroxyphosphoribosylaminopryrimidine deaminase (25drapp), EC 3.5.4.26
   2,5-Diamino-6-(ribosylamino)-4-(3H)-pyrimidinone 5'-phosphate + H+ + H2O => 5-Amino-6-(5'-phosphoribosylamino)uracil + Ammonium  (cytosol)
   Genes: WP_025225653.1

96. 5-amino-6-(5-phosphoribosylamino)uracil reductase, EC 1.1.1.193
   5-Amino-6-(5'-phosphoribosylamino)uracil + H+ + Nicotinamide adenine dinucleotide phosphate - reduced => 5-Amino-6-(5'-phosphoribitylamino)uracil + Nicotinamide adenine dinucleotide phosphate  (cytosol)
   Genes: WP_025225653.1 or (WP_025226052.1 and WP_084179838.1)

97. Pyrimidine phosphatase, EC 3.1.3.-
   5-Amino-6-(5'-phosphoribitylamino)uracil + H2O => 4-(1-D-Ribitylamino)-5-aminouracil + Phosphate  (cytosol)
   Genes: WP_025226052.1 and WP_084179838.1

98. GTP diphosphokinase, EC 2.7.6.5
   ATP + GTP => AMP + Guanosine 3'-diphosphate 5'-triphosphate + H+  (cytosol)
   Genes: WP_025228410.1 or WP_025229208.1

99. Guanosine 3'-diphosphate 5'-triphosphate 3'-diphosphatase, EC 3.1.7.2
   Guanosine 3'-diphosphate 5'-triphosphate + H2O => GTP + Diphosphate  (cytosol)
   Genes: WP_025228410.1 or WP_038476055.1

100. 3-methyl-2-oxobutanoate hydroxymethyltransferase, EC 2.1.2.11
   3-Methyl-2-oxobutanoate + H2O + 5,10-Methylenetetrahydrofolate => 2-Dehydropantoate + 5,6,7,8-Tetrahydrofolate  (cytosol)
   Genes: WP_025228401.1

101. 2-dehydropantoate 2-reductase, EC 1.1.1.169
   2-Dehydropantoate + H+ + Nicotinamide adenine dinucleotide phosphate - reduced => Nicotinamide adenine dinucleotide phosphate + (R)-Pantoate  (cytosol)
   Genes: WP_025227746.1

102. NAD diphosphatase, EC 3.6.1.9
   H2O + Nicotinamide adenine dinucleotide => AMP + 2 H+ + NMN  (cytosol)
   Genes: WP_025228153.1

103. Nicotinamide-nucleotide adenylyltransferase, EC 2.7.7.18
   ATP + H+ + NMN => Nicotinamide adenine dinucleotide + Diphosphate  (cytosol)
   Genes: WP_025228973.1

104. NAD kinase, EC 2.7.1.23
   ATP + Nicotinamide adenine dinucleotide => ADP + H+ + Nicotinamide adenine dinucleotide phosphate  (cytosol)
   Genes: WP_084179622.1

105. NAD synthase (nh3), EC 6.3.1.5
   ATP + Deamino-NAD+ + Ammonium => AMP + H+ + Nicotinamide adenine dinucleotide + Diphosphate  (cytosol)
   Genes: WP_025228487.1 and WP_052547487.1

106. Nmn hydrolysis, EC 3.1.3.5
   H2O + NMN => Phosphate + N Ribosylnicotinamide C11H15N2O5  (extracellular space)
   Genes: WP_025228472.1

107. Nicotinamidase, EC 3.5.1.19
   H2O + Nicotinamide => Nicotinate + Ammonium  (cytosol)
   Genes: WP_025226140.1

108. Nicotinic acid mononucleotide pyrophosphorylase, EC 6.3.4.21
   ATP + H2O + Nicotinate + 5-Phospho-alpha-D-ribose 1-diphosphate => ADP + Nicotinate D-ribonucleotide + Phosphate + Diphosphate  (cytosol)
   Genes: WP_025228143.1

109. Naphthoate synthase, EC 4.1.3.36
   O-Succinylbenzoyl-CoA => Coenzyme A + 1,4-Dihydroxy-2-naphthoate  (cytosol)

110. Thiamine kinase, EC 2.7.1.89
   ATP + Thiamin => ADP + H+ + Thiamin monophosphate  (cytosol)

111. Thiamine-phosphate kinase, EC 2.7.4.16
   ATP + Thiamin monophosphate => ADP + Thiamine diphosphate  (cytosol)

Genes: WP_025227513.1, WP_025226380.1, WP_025226940.1, WP_025228843.1, WP_025225706.1, WP_025226170.1, WP_025226409.1, WP_038475358.1, WP_025225653.1, WP_025226052.1, WP_084179838.1, WP_025225288.1, WP_052547851.1, WP_038472673.1, WP_025225711.1, WP_025225712.1, WP_025226753.1, WP_025228364.1, WP_025228956.1, WP_025228955.1, WP_025226944.1, WP_025225768.1, WP_084179195.1, WP_025228710.1, WP_025227961.1, WP_025228269.1, WP_025227920.1, WP_025229293.1, WP_025229307.1, WP_025226171.1, WP_084179769.1, WP_025226746.1, WP_025228739.1, WP_025228144.1, WP_025228612.1, WP_084179392.1, WP_025226747.1, WP_025227746.1, WP_025227866.1, WP_025227477.1, WP_025227358.1, WP_025225637.1, WP_025226655.1, WP_025227334.1, WP_025227406.1, WP_025227049.1, WP_025228410.1, WP_025229208.1, WP_038476055.1, WP_038472565.1, WP_025227707.1, WP_025227079.1, WP_084178837.1, WP_084179004.1, WP_025225810.1, WP_025226436.1, WP_025225887.1, WP_025227052.1, WP_084178940.1, WP_025226142.1, WP_038473464.1, WP_084178792.1, WP_025228916.1, WP_025229324.1, WP_025228401.1, WP_038472735.1, WP_025228153.1, WP_084179622.1, WP_025228487.1, WP_052547487.1, WP_025228143.1, WP_025228973.1, WP_025228472.1, WP_025226140.1, WP_038473773.1, WP_038475819.1, WP_025229719.1, WP_084179830.1, WP_025226617.1, WP_025228652.1, WP_084179626.1, WP_025226353.1, WP_025228296.1, WP_084179402.1, WP_038472568.1, WP_025226151.1, WP_025229446.1, WP_052547550.1, WP_084178736.1, WP_025226164.1, WP_025227119.1, WP_025226152.1, WP_025226985.1, WP_084178820.1, WP_084179499.1, WP_025227051.1, WP_025227048.1